L-arginine biosynthesis in Nocardioides marmorisolisilvae

Class: Amino-acid biosynthesis. Proteins placed by automatic annotation (unreviewed entries).

Sub-pathway: N(2)-acetyl-L-ornithine from L-glutamate
Step 1 of 4: amino-acid N-acetyltransferase (EC 2.3.1.1); glutamate N-acetyltransferase (EC 2.3.1.35). Genes: argJ (EFL95_09620, A0A3N0DUI8)
  L-glutamate + acetyl-CoA = N-acetyl-L-glutamate + CoA + H(+) [RHEA:24292]
  N(2)-acetyl-L-ornithine + L-glutamate = N-acetyl-L-glutamate + L-ornithine [RHEA:15349]
Step 2 of 4: acetylglutamate kinase (EC 2.7.2.8). Genes: argB (EFL95_09625, A0A3N0DY64)
  N-acetyl-L-glutamate + ATP = N-acetyl-L-glutamyl 5-phosphate + ADP [RHEA:14629]
Step 3 of 4: N-acetyl-gamma-glutamyl-phosphate reductase (EC 1.2.1.38). Genes: argC (EFL95_09610, A0A3N0DUI4)
  N-acetyl-L-glutamate 5-semialdehyde + phosphate + NADP(+) = N-acetyl-L-glutamyl 5-phosphate + NADPH + H(+) [RHEA:21588]
Step 4 of 4: acetylornithine transaminase (EC 2.6.1.11). Genes: argD (EFL95_09630, A0A3N0DUQ2)
  N(2)-acetyl-L-ornithine + 2-oxoglutarate = N-acetyl-L-glutamate 5-semialdehyde + L-glutamate [RHEA:18049]

Sub-pathway: carbamoyl phosphate from bicarbonate
Step 1 of 1: carbamoyl-phosphate synthase (glutamine-hydrolyzing) (EC 6.3.5.5). Genes: carA (EFL95_09420, A0A3N0DUC0)
  hydrogencarbonate + L-glutamine + 2 ATP + H2O = carbamoyl phosphate + L-glutamate + 2 ADP + phosphate + 2 H(+) [RHEA:18633]
  L-glutamine + H2O = L-glutamate + NH4(+) [RHEA:15889]
Step 1 of 1: carbamoyl-phosphate synthase (glutamine-hydrolyzing) (EC 6.3.5.5); carbamoyl-phosphate synthase (ammonia) (EC 6.3.4.16). Genes: carB (EFL95_09425, A0A3N0DUF7)
  hydrogencarbonate + L-glutamine + 2 ATP + H2O = carbamoyl phosphate + L-glutamate + 2 ADP + phosphate + 2 H(+) [RHEA:18633]
  hydrogencarbonate + NH4(+) + 2 ATP = carbamoyl phosphate + 2 ADP + phosphate + 2 H(+) [RHEA:18029]

Sub-pathway: L-arginine from L-ornithine and carbamoyl phosphate
Step 2 of 3: argininosuccinate synthase (EC 6.3.4.5). Genes: argG (EFL95_13305, A0A3N0DWC1)
  L-citrulline + L-aspartate + ATP = 2-(N(omega)-L-arginino)succinate + AMP + diphosphate + H(+) [RHEA:10932]
Step 3 of 3: argininosuccinate lyase (EC 4.3.2.1). Genes: argH (EFL95_09645, A0A3N0DUE7)
  2-(N(omega)-L-arginino)succinate = fumarate + L-arginine [RHEA:24020]

Not placed at a step:
Other members. Genes: argR (EFL95_09640, A0A3N0DV22)
